EMBL GEMs Ferriphaselus amnicola OYT1: genome-scale metabolic model of Ferriphaselus amnicola OYT1
Built automatically with CarveMe from the RefSeq genome (Machado et al. 2018, PMID 30192979).

The model has 1273 reactions, 969 metabolites and 581 genes. Metabolites by compartment: cytosol 702, periplasm 172, extracellular space 95.
The model file names no subsystems; reactions are grouped by the subsystem or pathway that their identifiers have in BiGG, VMH, KEGG or MetaCyc, so a group may be only a fragment of its pathway.

Subsystems (reactions, genes):
- Glycerophospholipid metabolism: 169, 15
- Cofactor and Prosthetic Group Biosynthesis: 122, 105
- Cell Envelope Biosynthesis: 100, 32
- Exchange and demand reactions: 96, 0
- Transport, Inner Membrane: 95, 33
- Nucleotide Salvage Pathway: 60, 44
- Membrane Lipid Metabolism: 48, 17
- Transport, Outer Membrane Porin: 42, 2
- Lipopolysaccharide Biosynthesis / Recycling: 34, 28
- Transport: 33, 30
- Alternate Carbon Metabolism: 32, 30
- Murein Recycling: 31, 24
- Inorganic Ion Transport and Metabolism: 30, 27
- Arginine and proline metabolism: 23, 20
- Purine and Pyrimidine Biosynthesis: 23, 21
- Transport, Outer Membrane: 20, 10
- Transport, extracellular: 20, 9
- Tyrosine, Tryptophan, and Phenylalanine Metabolism: 19, 20
- Glycolysis / Gluconeogenesis: 18, 21
- Valine, leucine, and isoleucine metabolism: 15, 10
- Citric Acid Cycle: 13, 15
- Threonine and Lysine Metabolism: 13, 17
- Oxidative Phosphorylation: 13, 16
- Pentose phosphate pathway: 12, 10
- Folate Metabolism: 11, 12
- Murein Biosynthesis: 11, 7
- PHAs Metabolism: 10, 1
- Cysteine Metabolism: 10, 19
- Methionine Metabolism: 10, 8
- Histidine metabolism: 10, 12
- Glycine and Serine Metabolism: 8, 8
- Reactions with no subsystem: 7, 5
- Pyruvate metabolism: 6, 5
- Alanine and Aspartate Metabolism: 5, 5
- Fatty Acid Metabolism: 5, 0
- Vitamins and Cofactor Biosynthesis: 5, 3
- Energy Metabolism: 4, 4
- Anaplerotic Reactions: 4, 4
- Lipids: 3, 1
- Amino Acid Metabolism: 3, 2
- Aromatic Compound degradation: 3, 1
- Folate biosynthesis: 3, 2
- Polyprenyl Metabolism: 3, 2
- Valine, leucine and isoleucine degradation: 3, 2
- Mannan Metabolism: 3, 1
- Glutamate metabolism: 3, 4
- Glyoxylate and dicarboxylate metabolism: 3, 1
- Nitrogen metabolism: 3, 3
- Methylglyoxal Metabolism: 3, 4
- Glycine, serine, alanine, and threonine metabolism: 3, 2
- Nucleotides and nucleic acids: 2, 1
- Purine synthesis: 2, 1
- TCA cycle: 2, 1
- Sulfur metabolism: 2, 1
- cyanophycin metabolism: 2, 1
- Membrane bioenergetics: 2, 1
- Purine metabolism: 2, 1
- Riboflavin metabolism: 2, 2
- Fructose and mannose metabolism: 2, 2
- Biomass and maintenance functions: 2, 3
- Gluconeogenesis: 2, 2
- Aminosugars metabolism: 1, 0
- Fatty Acid Degradation: 1, 1
- IMP Biosynthesis: 1, 1
- Stickland Reaction: 1, 1
- Glycerolipid metabolism: 1, 1
- Starch and sucrose metabolism: 1, 1
- Cellulose Metabolism: 1, 1
- Other Amino Acid Metabolism: 1, 1
- Pyrimidine metabolism: 1, 1
- Lysine biosynthesis: 1, 1
- Galactose metabolism: 1, 0
- Glyoxylate Metabolism: 1, 0
- Calvin cycle/Pentose phosphate pathway: 1, 1
- Butanoate metabolism: 1, 2
- Amino acids and related molecules: 1, 1
- Inositol phosphate metabolism: 1, 0
- Wood Ljungadhl Pathway: 1, 0
- NAD Metabolism: 1, 1
- Other: 1, 0
- Nitrite metabolism: 1, 1
- Respiration: 1, 1
- Putative Transporters: 1, 1
- Nucleotides: 1, 3
- Glycine, serine and threonine metabolism: 1, 1
- Oxidoreduction of electron transfer metabolites: 1, 0
- Lipopolysaccharide biosynthesis: 1, 0
- Cofactor and Prosthetic Group Metabolism: 1, 2
- Thiamine metabolism: 1, 0

Biomass reaction Biomass reaction: 0.000215957 10-Formyltetrahydrofolate + 0.497466 L-Alanine + 0.000215957 S-Adenosyl-L-methionine + 0.286451 L-Arginine + 0.233442 L-Asparagine + 0.233442 L-Aspartate + 52.4155 ATP + 0.00504062 Calcium + 0.00504062 Chloride + 0.000557809 Coenzyme A + 9.68419e-05 Co2+ + 0.129292 CTP + 0.000686609 Cu2+ + 0.0886878 L-Cysteine + 0.0253397 DATP + 0.0261638 DCTP + 0.0261638 DGTP + 0.0253397 DTTP + 0.000215957 Flavin adenine dinucleotide oxidized + 0.00650293 Fe2+ + 0.00756142 Fe3+ + 0.254849 L-Glutamine + 0.254849 L-Glutamate + 0.59329 Glycine + 0.208303 GTP + 47.0666 H2O + 0.0917461 L-Histidine + 0.281354 L-Isoleucine + 0.189029 Potassium + 0.436303 L-Leucine + 0.332324 L-Lysine + 0.148832 L-Methionine + 0.00840103 Magnesium + 0.000215957 5,10-Methylenetetrahydrofolate + 0.000669178 Mn2+ + 9.68419e-05 Menaquinol 8 + 0.00177318 Nicotinamide adenine dinucleotide + 0.000432883 Nicotinamide adenine dinucleotide phosphate + 0.179414 L-Phenylalanine + 0.214074 L-Proline + 0.000215957 Pyridoxal 5'-phosphate + 0.000215957 Riboflavin + 0.208977 L-Serine + 0.004201 Sulfate + 0.000215957 5,6,7,8-Tetrahydrofolate + 0.000215957 Thiamine diphosphate + 0.245675 L-Threonine + 0.0550478 L-Tryptophan + 0.133541 L-Tyrosine + 0.0968419 Undecaprenyl-diphospho-N-acetylmuramoyl-(N-acetylglucosamine)-L-ala-D-glu-meso-2,6-diaminopimeloyl-D-ala-D-ala + 0.139553 UTP + 0.409798 L-Valine + 0.000330231 Zinc => 52.2462 ADP + 52.2462 H+ + 52.242 Phosphate + 0.749462 Diphosphate